L-threonine biosynthesis in Nocardia farcinica IFM 10152

Class: Amino-acid biosynthesis. Proteins placed by automatic annotation (unreviewed entries).

Sub-pathway: L-threonine from L-aspartate
Step 1 of 5: aspartate kinase (EC 2.7.2.4). Genes: NFA_3180 (Q5Z331)
  L-aspartate + ATP = 4-phospho-L-aspartate + ADP [RHEA:23776]
Step 2 of 5: aspartate-semialdehyde dehydrogenase (EC 1.2.1.11). Genes: asd (NFA_3190, Q5Z330)
  L-aspartate 4-semialdehyde + phosphate + NADP(+) = 4-phospho-L-aspartate + NADPH + H(+) [RHEA:24284]
Step 3 of 5: homoserine dehydrogenase (EC 1.1.1.3). Genes: thrA (NFA_10490, Q5Z0Z7)
  L-homoserine + NAD(+) = L-aspartate 4-semialdehyde + NADH + H(+) [RHEA:15757]
  L-homoserine + NADP(+) = L-aspartate 4-semialdehyde + NADPH + H(+) [RHEA:15761]
Step 5 of 5: threonine synthase (EC 4.2.3.1). Genes: thrC (NFA_10500, Q5Z0Z6)
  O-phospho-L-homoserine + H2O = L-threonine + phosphate [RHEA:10840]
